Organism: Mus musculus (translated from human by orthology)

Regulation collected from pathway and interaction resources:
- Signalling regulators without a cited paper, each activates [this gene product]: Apoa2 [Wang]
- Sp1 induces transcription of [this gene product] [ExTRI, SIGNOR, TRRUST, DoRothEA confidence D; PMID 12639220, 15380450, 18572174, 19013297, 20092859]
- Ahr induces transcription of [this gene product] [ExTRI, NTNU.Curated; PMID 15458977]
- Jun (Transcription factor Jun) induces transcription of [this gene product] [ExTRI, HTRI, HTRIdb, NTNU.Curated, DoRothEA confidence D; PMID 21044622]
- Srebf2 (Sterol regulatory element-binding protein 2) induces transcription of [this gene product] [DoRothEA-A, ExTRI, HTRI, HTRIdb, NTNU.Curated, SIGNOR, TRRUST, DoRothEA confidence A; PMID 20728021]

Target: Pon1
Identifier: P52430
Protein name: Serum paraoxonase/arylesterase 1